One subsystem of AGORA2 Mobiluncus holmesii ATCC 35242, a genome-scale metabolic model of Mobiluncus holmesii ATCC 35242, version 2.01: 16 reactions and 14 genes.
Reactions are grouped by the subsystem they have in other AGORA2 strains.

1. Methyltransferase, EC 2.1.1.-
   5 Methyltetrahydropteroyltri L glutamate + S-Adenosyl-L-homocysteine + H+ <-> S-Adenosyl-L-methionine + Tetrahydropteroyltri L glutamate  (cytoplasm)
   Genes: HMPREF0576_RS00275
   MetaNetX MNXR29256

2. S-adenosylhomocysteine nucleosidase reversible, EC 3.2.2.9
   S-Adenosyl-L-homocysteine + H2O <-> Adenine + S-Ribosyl-L-homocysteine  (cytoplasm)
   Genes: (HMPREF0576_RS08275 and HMPREF0576_RS08275) or HMPREF0576_RS08275 or HMPREF0576_RS08275
   MetaNetX MNXR579

3. S-ribosylhomocysteine cleavage enzyme, EC 4.4.1.21
   S-Ribosyl-L-homocysteine -> 4,5-dihydroxy-2,3-pentanedione + L-homocysteine  (cytoplasm)
   Genes: HMPREF0576_RS08270
   MetaNetX MNXR4623

4. O-Acetyl-L-homoserine acetate-lyase, EC 2.5.1.49
   O-Acetyl-L-homoserine + Reduced thioredoxin + thiosulfate(2-) <-> Acetate + H+ + L-homocysteine + Sulfite + Oxidized thioredoxin  (cytoplasm)
   Genes: HMPREF0576_RS00285
   MetaNetX MNXR93985

5. cysteine synthase (Thiosulfate), EC 2.5.1.47
   O-Acetyl-L-serine + Reduced thioredoxin + thiosulfate(2-) <-> Acetate + L-cysteine + H+ + Sulfite + Oxidized thioredoxin  (cytoplasm)
   Genes: HMPREF0576_RS04385
   MetaNetX MNXR82091

6. L-methionine-S-oxide reductase, reversible, EC 1.8.4.13, 1.8.4.14
   L-Methionine Sulfoxide + Reduced thioredoxin <-> H2O + L-methionine + Oxidized thioredoxin  (cytoplasm)
   Genes: HMPREF0576_RS07915
   MetaNetX MNXR83306

7. Methionine Adenosyltransferase, EC 2.5.1.6
   ATP + H2O + L-methionine -> S-Adenosyl-L-methionine + phosphate + Diphosphate  (cytoplasm)
   Genes: HMPREF0576_RS04210 or HMPREF0576_RS03150
   Rhea 21083; KEGG R00177; MetaNetX MNXR101407

8. 5 methyltetrahydropteroyltriglutamate homocysteine S methyltransferase, EC 2.1.1.14
   5 Methyltetrahydropteroyltri L glutamate + L-homocysteine -> L-methionine + Tetrahydropteroyltri L glutamate  (cytoplasm)
   Genes: HMPREF0576_RS00275
   MetaNetX MNXR7613

9. cystathionine b-lyase, EC 4.4.1.8
   L-cystathionine + H2O -> L-homocysteine + Ammonium + Pyruvate  (cytoplasm)
   Genes: HMPREF0576_RS07140 or HMPREF0576_RS00685
   MetaNetX MNXR93712

10. homoserine O-trans-acetylase, EC 2.3.1.31
   Acetyl-CoA + L-homoserine <-> O-Acetyl-L-homoserine + CoA  (cytoplasm)
   Genes: HMPREF0576_RS00270
   MetaNetX MNXR3046

11. O-acetylhomoserine (thiol)-lyase, EC 2.5.1.49
   O-Acetyl-L-homoserine + Hydrogen sulfide -> Acetate + H+ + L-homocysteine  (cytoplasm)
   Genes: HMPREF0576_RS00285
   MetaNetX MNXR30666

12. RE3009C
   Phosphoadenosine phosphosulfate + Reduced thioredoxin -> 2 H+ + adenosine 3,5-bismonophosphate(4-) + Sulfite + Oxidized thioredoxin  (cytoplasm)
   Genes: HMPREF0576_RS07785
   MetaNetX MNXR83571

13. Serine acetyltransferase (EC 2.3.1.30)
   Acetyl-CoA + L-serine -> O-Acetyl-L-serine + CoA  (cytoplasm)
   Genes: HMPREF0576_RS04390
   MetaNetX MNXR4808

14. cysteine synthase, EC 2.5.1.47
   O-Acetyl-L-serine + Hydrogen sulfide -> Acetate + L-cysteine + H+  (cytoplasm)
   Genes: HMPREF0576_RS04385
   MetaNetX MNXR30965

15. O-succinylhomoserine lyase (H2S), irreversible, EC 4.2.99.9
   Hydrogen sulfide + O-Succinyl-L-homoserine -> H+ + L-homocysteine + Succinate  (cytoplasm)
   Genes: HMPREF0576_RS00285
   MetaNetX MNXR32404

16. L-Serine Ammonia-Lyase Ec:4.3.1.17
   L-serine -> Ammonium + Pyruvate  (cytoplasm)
   Genes: HMPREF0576_RS02940 and HMPREF0576_RS02940
   MetaNetX MNXR84190

Genes: HMPREF0576_RS00275, HMPREF0576_RS08275, HMPREF0576_RS00285, HMPREF0576_RS04385, HMPREF0576_RS07140, HMPREF0576_RS00685, HMPREF0576_RS00270, HMPREF0576_RS04210, HMPREF0576_RS03150, HMPREF0576_RS07915, HMPREF0576_RS07785, HMPREF0576_RS08270, HMPREF0576_RS04390, HMPREF0576_RS02940

Subsystem: Methionine and cysteine metabolism